AGORA2 Salinibacterium amurskyense DSM 16400: Tyrosine metabolism
Organism: Salinibacterium amurskyense DSM 16400
7 reactions and 12 genes.

- 5-Carboxymethyl-2-hydroxymuconate semialdehyde + H2O + NAD+ → 5-Carboxymethyl-2-hydroxymuconate + 2 H+ + NADH in the cytosol. 4 carboxy 2 hydroxymuconate 6 semialdehyde dehydrogenase (EC 1.1.1.312), encoded by CLV85_RS11720.
- 5-Carboxy-2-oxohept-3-enedioate + H+ → 2-Hydroxyhepta-2-4-dienedioate + CO2 in the cytosol. 5 carboxy 2 oxohept 3 enedioate decarboxylation (EC 4.1.1.68), encoded by CLV85_RS11730 or CLV85_RS00035.
- 2-Hydroxyhepta-2-4-dienedioate ⇌ 2-Oxohept-3-ene-1,7-dioate in the cytosol. 2-hydroxyhepta-2,4-diene-1,7-dioate isomerase (EC 4.1.1.68), encoded by CLV85_RS11730 or CLV85_RS00035.
- L-Arogenate + NAD+ ⇌ CO2 + NADH + L-tyrosine in the cytosol. Arogenate dehydrogenase (NAD+) (EC 1.3.1.43), encoded by CLV85_RS09020.
- L-Arogenate + NADP+ ⇌ CO2 + NADPH + L-tyrosine in the cytosol. Arogenate dehydrogenase (NADP+) (EC 1.3.1.78), encoded by CLV85_RS09020.
- H+ + L-tyrosine → CO2 + Tyramine in the cytosol. L-Tyrosine Carboxy-Lyase (EC 4.1.1.25, 4.1.1.28), encoded by CLV85_RS07140 or CLV85_RS11705.
- 2-Oxoglutarate + L-tyrosine ⇌ 3-(4-hydroxyphenyl)pyruvate + L-glutamate in the cytosol. Tyrosine Transaminase (EC 2.6.1.1, 2.6.1.5, 2.6.1.57, 2.6.1.9), encoded by (CLV85_RS02405 or CLV85_RS11760 or CLV85_RS02620 or CLV85_RS09895) or (CLV85_RS13135 and CLV85_RS01320).